Organism: Reticulibacter mediterranei. Proteins placed by automatic annotation (unreviewed entries).

Sub-pathway: L-ornithine and urea from L-arginine
Step 1 of 1: arginase (EC 3.5.3.1). Genes: KSF_031970 (A0A8J3ID19)
  L-arginine + H2O = urea + L-ornithine [RHEA:20569]

Pathway: urea cycle (nitrogen metabolism) in Reticulibacter mediterranei.
